Organism: Rattus norvegicus (translated from human by orthology)

Regulation collected from pathway and interaction resources:
- Atr acts on [this gene product] [HPRD, PhosphoSite, SPIKE, iPTMnet; PMID 18077418]

Target: Zscan5b
Identifier: M0RB12